Vitamins and Cofactor Biosynthesis in Corynebacterium kutscheri DSM 20755
Subsystem of EMBL GEMs Corynebacterium kutscheri DSM 20755, a genome-scale metabolic model of Corynebacterium kutscheri DSM 20755. It holds 3 reactions and 3 genes.
The model file names no subsystems; reactions are grouped by the subsystem or pathway that their identifiers have in BiGG, VMH, KEGG or MetaCyc, so a group may be only a fragment of its pathway.

1. Acyl Carrier Protein Synthase (ACPS), EC 3.6.1.-
   CoA + H2O => 2 H+ + Pantetheine 4'-phosphate + Adenosine 3',5'-bisphosphate  (cytosol)
   Genes: WP_052735828.1

2. 2C-methyl-D-erythritol 2,4 cyclodiphosphate dehydratase (MECDPDH4)
   2-C-methyl-D-erythritol 2,4-cyclodiphosphate + H+ + Ferredoxin (reduced form 4:2) => 1-hydroxy-2-methyl-2-(E)-butenyl 4-diphosphate + H2O + Ferredoxin (oxidized form 4:2)  (cytosol)
   Genes: WP_046439762.1

3. Phosphopantothenate-cysteine ligase (PPNCL), EC 6.3.2.5
   D-4'-Phosphopantothenate + CTP + L-Cysteine => N-((R)-4-Phosphopantothenoyl)-L-cysteine + CDP + H+ + Phosphate  (cytosol)
   Genes: WP_046441256.1

Genes: WP_052735828.1, WP_046439762.1, WP_046441256.1